One subsystem of Path2Models BMID000000140588, a genome-scale metabolic model of Frankia sp. (strain EAN1pec): 1 reaction and 3 genes.
The model assigns no subsystems; reactions are grouped by the KEGG pathway of their KEGG reaction, so a group may be only a fragment of its pathway. Arrows are two-way because the pipeline did not curate directions.

reaction | equation | compartment | EC | gene rule | PMID
(1S,2R)-1-C-(indol-3-yl)glycerol 3-phosphate D-glyceraldehyde-3-phosphate-lyase | indole + D-glyceraldehyde 3-phosphate <-> (1S,2R)-1-C-(indol-3-yl)glycerol 3-phosphate(2-) | intracellular | 4.1.2.8, 4.2.1.20 | Franean1_1933 or MetaCyc_GHPI_1952_MONOMER or MetaCyc_GHPI_1953_MONOMER | -

Subsystem: Benzoxazinoid biosynthesis